Organism: Fistulina hepatica ATCC 64428. Proteins placed by automatic annotation (unreviewed entries).

Member: gluconokinase (EC 2.7.1.12). Genes: FISHEDRAFT_57696 (A0A0D7AGH7)
  D-gluconate + ATP = 6-phospho-D-gluconate + ADP + H(+) [RHEA:19433]

Pathway: D-gluconate degradation (carbohydrate acid metabolism) in Fistulina hepatica ATCC 64428.
